Protoheme biosynthesis in Flavobacterium cauense R2A-7

Class: Porphyrin-containing compound metabolism. Proteins placed by automatic annotation (unreviewed entries).

Sub-pathway: protoheme from protoporphyrin-IX
Step 1 of 1: protoporphyrin ferrochelatase (EC 4.98.1.1); coproporphyrin ferrochelatase (EC 4.99.1.9). Genes: hemH (IP98_01119, V6S6M7)
  heme b + 2 H(+) = protoporphyrin IX + Fe(2+) [RHEA:22584]
  Fe-coproporphyrin III + 2 H(+) = coproporphyrin III + Fe(2+) [RHEA:49572]
